Osmoregulated periplasmic glucan (OPG) biosynthesis in Roseovarius mucosus

Class: Glycan metabolism. Proteins placed by automatic annotation (unreviewed entries).

Other members. Genes: mdoG (ROSMUCSMR3_02274, A0A1V0RQ35)
